Galactose metabolism in Gracilibacillus massiliensis DSM 29726
Subsystem of AGORA2 Gracilibacillus massiliensis DSM 29726, a genome-scale metabolic model of Gracilibacillus massiliensis DSM 29726, version 2.01. It holds 7 reactions and 20 genes.
Reactions are grouped by the subsystem they have in other AGORA2 strains.

- D-Galactonate => 2-Dehydro-3-deoxy-D-galactonate + H2O in the cytoplasm. galactonate dehydratase (EC 4.2.1.6), encoded by BN3107_RS17135.
- H2O + Lactose => D-Galactose + D-glucose in the cytoplasm. b-galactosidase (EC 3.2.1.23), encoded by BN3107_RS17145 or BN3107_RS05555 or BN3107_RS15255 or BN3107_RS14940 or BN3107_RS14955 or BN3107_RS15490 or BN3107_RS11030 or BN3107_RS05240 or BN3107_RS15220 or BN3107_RS05630 or BN3107_RS17120 or BN3107_RS14735.
- ATP + D-Galactose => ADP + D-galactopyranose 1-phosphate + H+ in the cytoplasm. Galactokinase (EC 2.7.1.6), encoded by BN3107_RS17090.
- D-galactopyranose 1-phosphate + H+ + UTP <=> Diphosphate + UDP-D-galactose(2-) in the cytoplasm. Galactose-1-Phosphate Uridylyltransferase (EC 2.7.7.10, 2.7.7.64), encoded by BN3107_RS17100.
- UDPglucose <=> UDP-D-galactose(2-) in the cytoplasm. UDPglucose 4-Epimerase (EC 5.1.3.2), encoded by BN3107_RS17095 or BN3107_RS17185 or BN3107_RS08405.
- D-galactopyranose 1-phosphate + UDPglucose <=> D-Glucose 1-phosphate + UDP-D-galactose(2-) in the cytoplasm. UDPglucose-Hexose-1-Phosphate Uridylyltransferase (EC 2.7.7.12), encoded by BN3107_RS17100.
- D-Glucose 1-phosphate + H+ + UTP <=> Diphosphate + UDPglucose in the cytoplasm. UTP-Glucose-1-Phosphate Uridylyltransferase (EC 2.7.7.9), encoded by BN3107_RS15900 or BN3107_RS16005.

Genes: BN3107_RS17135, BN3107_RS17090, BN3107_RS17100, BN3107_RS15900, BN3107_RS16005, BN3107_RS17145, BN3107_RS05555, BN3107_RS15255, BN3107_RS14940, BN3107_RS14955, BN3107_RS15490, BN3107_RS11030, BN3107_RS05240, BN3107_RS15220, BN3107_RS05630, BN3107_RS17120, BN3107_RS14735, BN3107_RS17095, BN3107_RS17185, BN3107_RS08405